Ubiquinone and other terpenoid-quinone biosynthesis - Halobaculum roseum
KEGG pathway hre00130
Organism: Halobaculum roseum (Prokaryotes > Archaea > Methanobacteriota > Halobaculum)
The steps and any description are KEGG's general ones. This genome's genes are matched to them by orthology.
Class: Metabolism > Metabolism of cofactors and vitamins

## Menaquinone biosynthesis, chorismate (+ polyprenyl-PP) => menaquinol (module M00116, partly present)
Step 1: Chorismate <=> Isochorismate (R01717, EC 5.4.4.2). Catalysed by menaquinone-specific isochorismate synthase: K6T36_05395.
Step 2: Isochorismate => 2-Succinyl-5-enolpyruvyl-6-hydroxy-3-cyclohexene-1-carboxylate. Isochorismate + 2-Oxoglutarate <=> 2-Succinyl-5-enolpyruvyl-6-hydroxy-3-cyclohexene-1-carboxylate + CO2 (R08165, EC 2.2.1.9). Catalysed by 2-succinyl-5-enolpyruvyl-6-hydroxy-3-cyclohexene-1-carboxylate synthase: menD (K6T36_04700).
Step 3: 2-Succinyl-5-enolpyruvyl-6-hydroxy-3-cyclohexene-1-carboxylate => (1R,6R)-6-Hydroxy-2-succinylcyclohexa-2,4-diene-1-carboxylate. Reaction R08166. No gene is listed for this step.
Step 4: (1R,6R)-6-Hydroxy-2-succinylcyclohexa-2,4-diene-1-carboxylate => 2-Succinylbenzoate. Reaction R04031. No gene is listed for this step.
Step 5: 2-Succinylbenzoate => 2-Succinylbenzoyl-CoA. ATP + 2-Succinylbenzoate + CoA <=> AMP + Diphosphate + 2-Succinylbenzoyl-CoA (R04030, EC 6.2.1.26). Catalysed by o-succinylbenzoate---CoA ligase: K6T36_04995.
Step 6: 2-Succinylbenzoyl-CoA <=> 1,4-Dihydroxy-2-naphthoyl-CoA. 2-Succinylbenzoyl-CoA <=> 1,4-Dihydroxy-2-naphthoyl-CoA + H2O (R07263, EC 4.1.3.36). Catalysed by naphthoate synthase: K6T36_04685.
Step 7: 1,4-Dihydroxy-2-naphthoyl-CoA => 1,4-Dihydroxy-2-naphthoate. Reaction R07262. No gene is listed for this step.
Step 8: 1,4-Dihydroxy-2-naphthoate + all-trans-Polyprenyl diphosphate => Demethylmenaquinol. all-trans-Polyprenyl diphosphate + 1,4-Dihydroxy-2-naphthoate <=> Demethylmenaquinol + Diphosphate + CO2 (R10757, EC 2.5.1.74). Catalysed by 1,4-dihydroxy-2-naphthoate polyprenyltransferase: K6T36_04675.
Step 9: Demethylmenaquinol => Menaquinol. Reaction R09736. No gene is listed for this step.
